# Base excision repair - Prosopis cineraria
KEGG pathway pcin03410
Organism: Prosopis cineraria (Eukaryotes > Plants > Eudicots > Pea family)
Projected from a reference pathway through KEGG orthologs, so not all of it need apply to this organism.
Class: Genetic Information Processing > Replication and repair

Base excision repair (BER) is the predominant DNA damage repair pathway for the processing of small base lesions, derived from oxidation and alkylation damages. BER is normally defined as DNA repair initiated by lesion-specific DNA glycosylases and completed by either of the two sub-pathways: short-patch BER where only one nucleotide is replaced and long-patch BER where 2-13 nucleotides are replaced. Each sub-pathway of BER relies on the formation of protein complexes that assemble at the site of the DNA lesion and facilitate repair in a coordinated fashion. This process of complex formation appears to provide an increase in specificity and efficiency to the BER pathway, thereby facilitating the maintenance of genome integrity by preventing the accumulation of highly toxic repair intermediates.

Genes:
- 129301628: N-glycosylase/DNA lyase OGG1 [K03660; EC 3.2.2.-, 4.2.99.18]
- 129307685: putative DNA glycosylase At3g47830 [K10773; EC 3.2.2.-, 4.2.99.18]
- 129315482: endonuclease III homolog 1, chloroplastic-like isoform X1 [K10773; EC 3.2.2.-, 4.2.99.18]
- 129321678: LOW QUALITY PROTEIN: uracil-DNA glycosylase, mitochondrial [K03648; EC 3.2.2.27]
- 129288639: adenine DNA glycosylase-like [K03575; EC 3.2.2.31]
- 129306176: DNA-3-methyladenine glycosylase isoform X1 [K03652; EC 3.2.2.21]
- 129315368: polynucleotide 3'-phosphatase ZDP isoform X1 [K08073; EC 3.1.3.32, 2.7.1.78]
- 129284822: tyrosyl-DNA phosphodiesterase 1 isoform X1 [K10862; EC 3.1.4.-]
- 129323210: LOW QUALITY PROTEIN: DNA polymerase lambda [K03512; EC 2.7.7.7, 4.2.99.-]
- 129319521: poly [ADP-ribose] polymerase 1-like [K24070; EC 2.4.2.30]
- 129299629: poly [ADP-ribose] polymerase 1-like isoform X1 [K24070; EC 2.4.2.30]
- 129305904: poly [ADP-ribose] polymerase 2 isoform X1 [K10798, K28005; EC 2.4.2.-, 2.4.2.30]
- 129315053: LOW QUALITY PROTEIN: protein ADP-ribosyltransferase PARP3 [K10798; EC 2.4.2.-]
- 129313693: poly(ADP-ribose) glycohydrolase 1-like isoform X1 [K07759; EC 3.2.1.143]
- 129297600: LOW QUALITY PROTEIN: transcription factor bHLH140-like [K10863; EC 3.6.1.70, 3.6.1.71, 3.6.1.72]
- 129289633: transcription factor bHLH140-like [K10863; EC 3.6.1.70, 3.6.1.71, 3.6.1.72]
- 129289768: DNA-repair protein XRCC1 [K10803]
- 129319943: DNA polymerase delta catalytic subunit [K02327; EC 2.7.7.7]
- 129307418: DNA polymerase delta small subunit isoform X1 [K02328]
- 129313171: uncharacterized protein LOC129313171 isoform X1 [K03504]
- 129306927: uncharacterized protein LOC129306927 [K03505]
- 129315716: LOW QUALITY PROTEIN: DNA polymerase epsilon catalytic subunit A-like [K02324; EC 2.7.7.7]
- 129292164: DNA polymerase epsilon subunit [K02325; EC 2.7.7.7]
- 129315963: DNA polymerase II subunit B4 [K02326; EC 2.7.7.7]
- 129317966: proliferating cell nuclear antigen [K04802]
- 129313719: replication factor [K10754]
